# Homologous recombination - Acidovorax radicis
KEGG pathway arad03440
Organism: Acidovorax radicis (Prokaryotes > Bacteria > Betaproteobacteria > Acidovorax)
The steps and any description are KEGG's general ones. This genome's genes are matched to them by orthology.
Class: Genetic Information Processing > Replication and repair

Genes
* recJ (KI609_06015): single-stranded-DNA-specific exonuclease RecJ [K07462; EC 3.1.-.-]
* ssb (KI609_05575): single-stranded DNA-binding protein [K03111]
* ssb (KI609_22360): single-stranded DNA-binding protein [K03111]
* recO (KI609_07060): DNA repair protein RecO [K03584]
* recR (KI609_14360): recombination mediator RecR [K06187]
* recA (KI609_21885): recombinase RecA [K03553]
* polA (KI609_06565): DNA polymerase I [K02335; EC 2.7.7.7]
* ruvA (KI609_02960): Holliday junction branch migration protein RuvA [K03550]
* ruvB (KI609_02970): Holliday junction branch migration DNA helicase RuvB [K03551; EC 5.6.2.4]
* ruvC (KI609_18835): crossover junction endodeoxyribonuclease RuvC [K01159; EC 3.1.21.10]
* recG (KI609_20645): ATP-dependent DNA helicase RecG [K03655; EC 5.6.2.4]
* dnaE (KI609_11360): DNA polymerase III subunit alpha [K02337; EC 2.7.7.7]
* KI609_00010: DNA polymerase III subunit beta [K02338; EC 2.7.7.7]
* dnaX (KI609_14370): DNA polymerase III subunit gamma/tau [K02343; EC 2.7.7.7]
* KI609_21120: DNA polymerase III subunit delta [K02340; EC 2.7.7.7]
* KI609_11265: DNA polymerase III subunit delta' [K02341; EC 2.7.7.7]
* KI609_00255: 3'-5' exonuclease [K02342; EC 2.7.7.7]
* dnaQ (KI609_12605): DNA polymerase III subunit epsilon [K02342; EC 2.7.7.7]
* KI609_12140: DNA polymerase III subunit chi [K02339; EC 2.7.7.7]
* priA (KI609_20220): primosomal protein N' [K04066; EC 5.6.2.4]
* priB (KI609_07415): primosomal replication protein N [K02686]
